Organism: Mus musculus (translated from human by orthology)
Evidence: text mining, prediction, high-throughput screens or automatic expansion of pathway diagrams; not curated as such by hand

Text-mined or predicted regulation:
1. Akap1 (A-kinase anchor protein 1, mitochondrial) acts on [this gene product] [REACH; PMID 22049414, 24412345, 28556983, 32108342, 32312949]
2. Calm1 (Calmodulin-1) acts on [this gene product] [REACH; PMID 25672499, 33804169, 34728782]
3. Hif1a (Hypoxia-inducible factor 1-alpha) acts on [this gene product] [REACH; PMID 22628570, 29520173]
4. Mfn2 (Mitofusin-2) acts on [this gene product] [REACH; PMID 28743390, 29891783]
5. Ralbp1 (RalA-binding protein 1) acts on [this gene product] [REACH; PMID 21822277, 28083595]
6. Rhoa (Transforming protein RhoA) acts on [this gene product] [REACH; PMID 24167410, 29953931]
7. Zfp42 acts on [this gene product] [Sparser; PMID 23939908, 28648983]
8. Adrm1 (Proteasomal ubiquitin receptor ADRM1) acts on [this gene product] [REACH; PMID 29209146]
9. Adrm1b acts on [this gene product] [REACH; PMID 29209146]
10. Ager (Advanced glycation end product-specific receptor) acts on [this gene product] [REACH; PMID 30258050]
11. Atf4 (Cyclic AMP-dependent transcription factor ATF-4) acts on [this gene product] [REACH; PMID 27638049]
12. Cpt1a (Carnitine O-palmitoyltransferase 1, liver isoform) acts on [this gene product] [REACH; PMID 34963686]
13. Cycs (Cytochrome c, somatic) acts on [this gene product] [REACH; PMID 32339784]
14. Dlgap3 (DLG-associated protein 3) acts on [this gene product] [Sparser; PMID 31242551]
15. Esr1 (Estrogen receptor) acts on [this gene product] [REACH; PMID 32001259]
16. Fut2 (Galactoside alpha-(1,2)-fucosyltransferase 2) acts on [this gene product] [REACH; PMID 27147971]
17. Fut2b acts on [this gene product] [REACH; PMID 27147971]
18. Fyn (Tyrosine-protein kinase Fyn) acts on [this gene product] [REACH; PMID 33409551]
19. Gcg (Pro-glucagon) acts on [this gene product] [REACH; PMID 33895160]
20. Gpbar1 (G protein-coupled bile acid receptor 1) acts on [this gene product] [REACH; PMID 29339725]
21. Gsk3a (Glycogen synthase kinase-3 alpha) acts on [this gene product] [REACH; PMID 30398976]
22. Gskip (GSK3B-interacting protein) acts on [this gene product] [REACH; PMID 25920809]
23. Hgf (Hepatocyte growth factor) acts on [this gene product] [REACH; PMID 31138329]
24. Map3k14 (Mitogen-activated protein kinase kinase kinase 14) acts on [this gene product] [REACH, Sparser; PMID 33723235]
25. Mapk8 acts on [this gene product] [REACH; PMID 32346136]
26. Mavs (Mitochondrial antiviral-signaling protein) acts on [this gene product] [REACH; PMID 34337844]
27. Mdm2 (E3 ubiquitin-protein ligase Mdm2) acts on [this gene product] [REACH; PMID 29452639]
28. Mpz acts on [this gene product] [REACH; PMID 31578315]
29. Nod2 (Nucleotide-binding oligomerization domain-containing protein 2) acts on [this gene product] [REACH; PMID 29290987]
30. P4hb (Protein disulfide-isomerase) acts on [this gene product] [REACH; PMID 30158524]
31. Rab32 (Ras-related protein Rab-32) acts on [this gene product] [REACH; PMID 33634965]
32. Rala (Ras-related protein Ral-A) acts on [this gene product] [REACH; PMID 28083595]
33. Serpinf1 (Pigment epithelium-derived factor) acts on [this gene product] [REACH; PMID 27973457]
34. Tardbp (TAR DNA-binding protein 43) acts on [this gene product] [REACH; PMID 32760239]
35. Tbk1 (Serine/threonine-protein kinase TBK1) acts on [this gene product] [REACH, Sparser; PMID 33596274]
36. Tnfrsf1a (Tumor necrosis factor receptor superfamily member 1A) acts on [this gene product] [REACH; PMID 27362805]
37. Ulk1 acts on [this gene product] [REACH; PMID 30511961]
38. Ywhag (14-3-3 protein gamma) acts on [this gene product] [Sparser; PMID 23939908]
39. Signalling regulators without a cited paper, each acts on [this gene product]: Dyrk2 [Sparser]
40. Ar (Androgen receptor) induces transcription of [this gene product] [ExTRI; PMID 10454563, 21724752]
41. Ddit3 (DDIT3 upstream open reading frame protein) induces transcription of [this gene product] [ExTRI; PMID 17726049]
42. Ddit3 (DNA damage-inducible transcript 3 protein) induces transcription of [this gene product] [ExTRI; PMID 17726049]
43. Hif1a (Hypoxia-inducible factor 1-alpha) regulates transcription of [this gene product] [ARACNe-GTEx, PAZAR, DoRothEA confidence D; PMID 21447827]
44. Ncoa2 (Nuclear receptor coactivator 2) induces transcription of [this gene product] [ExTRI; PMID 10454563]
45. Tp53 (Cellular tumor antigen p53) induces transcription of [this gene product] [ExTRI; PMID 17317671]
46. Transcription factors without a cited paper, each regulates transcription of [this gene product]: Cebpa, Ctcf, E2f4, Ets1, Foxa1, Gata2, Gata3, Stat1, Tfap2c [PAZAR, DoRothEA confidence D]; Foxp1 [HOCOMOCO, PAZAR, DoRothEA confidence C]; Spi1 [ENCODE-proximal, PAZAR, DoRothEA confidence D]; Thap11 [HOCOMOCO, ReMap, DoRothEA confidence C]; Znf639 [ARACNe-GTEx, ReMap, DoRothEA confidence C]
47. Phosphorylation at Ser412 by Tbk1 [REACH, Sparser; PMID 33596274]
48. Phosphorylation at Ser535 by Cdk1 [REACH, Sparser; PMID 17301055, 20824657, 25479550, 27726420, 33028809]
49. Phosphorylation at Ser572 by Cdk1 [REACH, Sparser; PMID 17301055, 20824657, 25479550, 27726420, 33028809]; Cdk5 [REACH, RLIMS-P, Sparser; PMID 26002103, 33498615]
50. Phosphorylation at Ser578 by Cdk1 [REACH, Sparser; PMID 17301055, 20824657, 25479550, 27726420, 33028809]
51. Phosphorylation at Ser616 by [this gene product] [REACH, Sparser; PMID 22511751, 29217195, 29768513, 29981473, 30158524, 33553168, 35087616]; Pink1 [REACH; PMID 32484300, 33546409]; Ralbp1 [REACH; PMID 21822277, 28083595]; Hif1a [REACH; PMID 22628570, 29520173]; Calm1 [REACH; PMID 25672499, 34728782]; Zfp42 [Sparser; PMID 23939908, 28648983]; Gsk3b [REACH; PMID 30337876]; Rock1 [REACH, RLIMS-P; PMID 29654945]; Lrrk2 [REACH; PMID 30022868]; Rala [REACH; PMID 28083595]; Tnfrsf1a [REACH; PMID 27362805]; Adrm1 [REACH; PMID 29209146]; Adrm1b [REACH; PMID 29209146]; Ulk1 [REACH; PMID 30511961]; P4hb [REACH; PMID 30158524]; Nod2 [REACH; PMID 29290987]; Ager [REACH; PMID 30258050]; Gpbar1 [REACH; PMID 29339725]; Rhoa [REACH; PMID 29953931]; Cycs [REACH; PMID 32339784]; Esr1 [REACH; PMID 32001259]; Mapk8 [REACH; PMID 32346136]; Fyn [REACH; PMID 33409551]; Map3k14 [REACH, Sparser; PMID 33723235]; Hgf [REACH; PMID 31138329]; Mavs [REACH; PMID 34337844]; Ywhag [Sparser; PMID 23939908]; Mpz [REACH]; Dyrk2 [Sparser]
52. Phosphorylation at Ser622 by [this gene product] [REACH, Sparser; PMID 22511751, 29217195, 29768513, 29981473, 30158524, 33553168, 35087616]; Ralbp1 [REACH; PMID 21822277, 28083595]; Hif1a [REACH; PMID 22628570, 29520173]; Calm1 [REACH; PMID 25672499, 34728782]; Zfp42 [Sparser; PMID 23939908, 28648983]; Gsk3b [REACH; PMID 30337876]; Rock1 [REACH, RLIMS-P; PMID 29654945]; Lrrk2 [REACH; PMID 30022868]; Rala [REACH; PMID 28083595]; Tnfrsf1a [REACH; PMID 27362805]; Adrm1 [REACH; PMID 29209146]; Adrm1b [REACH; PMID 29209146]; Ulk1 [REACH; PMID 30511961]; P4hb [REACH; PMID 30158524]; Nod2 [REACH; PMID 29290987]; Ager [REACH; PMID 30258050]; Gpbar1 [REACH; PMID 29339725]; Rhoa [REACH; PMID 29953931]; Cycs [REACH; PMID 32339784]; Esr1 [REACH; PMID 32001259]; Mapk8 [REACH; PMID 32346136]; Fyn [REACH; PMID 33409551]; Map3k14 [REACH, Sparser; PMID 33723235]; Hgf [REACH; PMID 31138329]; Mavs [REACH; PMID 34337844]; Ywhag [Sparser; PMID 23939908]; Mpz [REACH]; Dyrk2 [Sparser]
53. Phosphorylation at Ser643 by [this gene product] [REACH; PMID 26977249, 28060722, 28743390, 29445732, 31551926, 33553168]; Akap1 [REACH; PMID 22049414, 24412345, 28556983, 32108342, 32312949]; Gsk3b [REACH; PMID 23185298, 25920809]; Pink1 [REACH; PMID 28060722, 32351292]; Mfn2 [REACH; PMID 28743390, 29891783]; Cdk5 [REACH; PMID 33804169]; Mtor [REACH; PMID 28484465]; Rhoa [REACH; PMID 24167410]; Mpz [REACH; PMID 31578315]; Calm1 [REACH; PMID 33804169]; Atf4 [REACH; PMID 27638049]; Fut2 [REACH; PMID 27147971]; Fut2b [REACH; PMID 27147971]; Serpinf1 [REACH; PMID 27973457]; Mdm2 [REACH; PMID 29452639]; Gskip [REACH; PMID 25920809]; Rab32 [REACH; PMID 33634965]; Gcg [REACH; PMID 33895160]; Cpt1a [REACH; PMID 34963686]; Tardbp [REACH; PMID 32760239]; Gsk3a [REACH; PMID 30398976]; Dlgap3 [Sparser; PMID 31242551]
54. Phosphorylation at Ser684 by Tbk1 [REACH; PMID 33596274]

Target: Dnm1l
Identifier: Q8K1M6
Protein name: Dynamin-1-like protein